EMBL GEMs Oscillibacter valericigenes Sjm18 20, a genome-scale metabolic model of Oscillibacter valericigenes Sjm18 20: subsystems with one or two reactions
The model file names no subsystems; reactions are grouped by the subsystem or pathway that their identifiers have in BiGG, VMH, KEGG or MetaCyc, so a group may be only a fragment of its pathway.

Glycolysis
- ATP + 2 H+ + 2-Dehydro-D-gluconate -> ADP + 6-Phospho-2-dehydro-D-gluconate in the cytosol. Dehydrogluconokinase (EC 2.7.1.13), encoded by WP_014117032.1.
- NADPH + 6-Phospho-2-dehydro-D-gluconate <-> 6-Phospho-D-gluconate + 2 H+ + NADP+ in the cytosol. Phosphogluconate 2 dehydrogenase (EC 1.1.1.43), encoded by WP_014117038.1.

Benzoate degradation
- CoA + 3-Oxoadipyl-CoA -> Acetyl-CoA + Succinyl-CoA in the cytosol. 3-oxoadipyl-CoA thiolase (EC 2.3.1.174), encoded by WP_014116188.1 or WP_014118275.1.

Fatty Acid Degradation
- Crotonoyl-CoA + H+ + NADH -> Butanoyl-CoA + NAD+ in the cytosol. Acyl-CoA dehydrogenase (butanoyl-CoA) (EC 1.3.99.2), encoded by WP_014117487.1 or WP_014117500.1.
- H+ + Trans-Hex-2-enoyl-CoA + NADH -> Hexanoyl-CoA (n-C6:0CoA) + NAD+ in the cytosol. Acyl-CoA dehydrogenase (hexanoyl-CoA) (EC 1.3.1.44), encoded by WP_014117487.1 or WP_014117500.1.

Nucleotides
- DAMP + DATP <-> 2 DADP in the cytosol. Adenylate kinase (d form), encoded by WP_014116878.1.

IMP Biosynthesis
- 5-amino-1-(5-phospho-D-ribosyl)imidazole + CO2 <-> 5-amino-1-(5-phospho-D-ribosyl)imidazole-4-carboxylate + H+ in the cytosol. Phosphoribosylaminoimidazole carboxylase (EC 4.1.1.21), encoded by WP_014116546.1.

Glycerolipid metabolism
- D-Glyceraldehyde + H+ + NADPH -> Glycerol + NADP+ in the cytosol. Alcohol dehydrogenase  glycerol  NADP (EC 1.1.1.72), encoded by WP_014117606.1.

1 2 Propanediol Catabolism
- H+ + NADH + Propanal <-> NAD+ + 1-Propanol in the cytosol. Alcohol dehydrogenase Propanal (EC 1.1.1.202), encoded by WP_014117615.1.
- CoA + NAD+ + Propanal <-> H+ + NADH + Propanoyl-CoA in the cytosol. Methylmalonate-semialdehyde dehydrogenase (propanol) (EC 1.2.1.87), encoded by WP_014117628.1.

beta-Alanine metabolism
- Beta-Alanine + Pyruvate <-> L-Alanine + Malonate semialdehyde in the cytosol. B alanine pyruvate aminotransferase (EC 2.6.1.18), no gene assigned.

Sulfur metabolism
- Adenosine 5'-phosphosulfate + Reduced thioredoxin -> AMP + 2 H+ + Sulfite + Oxidized thioredoxin in the cytosol. Adenosine 5'-phosphosulfate reductase; (EC 1.8.4.10), no gene assigned.
- Reduced FMN + O2 + Taurine -> Aminoacetaldehyde + FMN + H+ + H2O + Sulfite in the cytosol. FMNH2 dependent monooxygenase, no gene assigned.

Alternate Carbon and Nitrogen source, Amines and Polyamines Metabolism
- Betaine aldehyde + H2O + NADP+ -> Glycine betaine + 2 H+ + NADPH in the cytosol. Betaine-aldehyde dehydrogenase (EC 1.2.1.8), no gene assigned.

Other Amino Acid Metabolism
- Choline + NAD+ -> Betaine aldehyde + H+ + NADH in the cytosol. Choline dehydrogenase (EC 1.1.1.1), encoded by WP_014117529.1.

Secondary transporters
- 2-Dehydro-3-deoxy-D-gluconate [extracellular space] + H+ [extracellular space] <-> 2-Dehydro-3-deoxy-D-gluconate [cytosol] + H+ [cytosol]. 2-dehydro-3-deoxy-D-gluconate transport via proton symport, reversible, no gene assigned.

Folate biosynthesis
- Dihydroneopterin -> Glycolaldehyde + 2 Amino 4 hydroxy 6 hydroxymethyl 7 8 dihydropteridine in the cytosol. Dihydroneopterin aldolase, no gene assigned.
- 4-Aminobenzoate + 2 Amino 4 hydroxy 6 hydroxymethyl 7 8 dihydropteridine -> Dihydropteroate + H2O in the cytosol. Dihydropteroate synthase, no gene assigned.

Phenylacetyl-CoA pathway
- CoA + 2 H2O + 1,2-Dihydroxy-1,2-dihydrophenylacetyl-CoA -> (3S)-3-Hydroxyadipyl-CoA + Acetyl-CoA + H+ + H2 in the cytosol. 1,2-Dihydroxy-1,2-dihydrophenylacetyl-CoA Hydratase/Isomerase/Ketothiolase complex, no gene assigned.

Riboflavin metabolism
- GTP + 3 H2O -> Formate + 2 H+ + Diphosphate + 2 5 Diamino 6 hydroxy 4 5 phosphoribosylamino pyrimidine in the cytosol. GTP cyclohydrolase II, encoded by WP_014116024.1.
- H+ + H2O + 2 5 Diamino 6 hydroxy 4 5 phosphoribosylamino pyrimidine -> 5-Amino-6-(5'-phosphoribosylamino)uracil + Ammonium in the cytosol. Diaminohydroxyphosphoribosylaminopyrimidine deaminase, encoded by WP_014116022.1.

Polyprenyl Metabolism
- Farnesyl diphosphate + 7 Isopentenyl diphosphate -> 7 Diphosphate + All trans Decaprenyl diphosphate in the cytosol. Decaprenyl synthase (EC 2.5.1.91), encoded by WP_014117807.1.
- Isopentenyl diphosphate + All trans Decaprenyl diphosphate -> Diphosphate + Undecaprenyl diphosphate in the cytosol. Undecaprenyl-diphosphate synthase, encoded by WP_014117807.1.

Fatty acid activation
- ATP + CoA + Hexadecanoate (n-C16:0) -> AMP + Palmitoyl-CoA (n-C16:0CoA) + Diphosphate in the cytosol. Fatty acid  CoA ligase  hexadecanoate (EC 6.2.1.3), no gene assigned.

Fatty acid synthesis
- 3 H+ + Malonyl-[acyl-carrier protein] + 2 NADPH + Octadecanoyl-ACP (n-C18:0ACP) -> Acyl carrier protein + CO2 + H2O + 2 NADP+ + Eicosanoyl-ACP (n-C20:0) in the cytosol. Fatty acid biosynthesis (n-C20:0), no gene assigned.

Starch and sucrose metabolism
- H2O + Alpha,alpha'-Trehalose 6-phosphate -> D-Fructose + D-Glucose 6-phosphate in the cytosol. Beta-fructofuranosidase, no gene assigned.
- H2O + Maltose -> 2 D-Glucose in the cytosol. Alpha glucosidase (EC 3.2.1.20), encoded by WP_014119550.1.

Putative Transporters
- D-Galactarate [extracellular space] + H+ [extracellular space] <-> D-Galactarate [cytosol] + H+ [cytosol]. D-galactarte transport via proton symport, reversible, no gene assigned.
- 4-Aminobutanoate [cytosol] + L-Glutamate [extracellular space] <-> L-Glutamate [cytosol] + 4-Aminobutanoate [extracellular space]. 4-aminobutyrate/glutamate antiport, no gene assigned.

Glycine, serine and threonine metabolism
- Glycine + H+ + Lipoylprotein -> CO2 + S Aminomethyldihydrolipoylprotein in the cytosol. Glycine-cleavage complex (EC 1.4.4.2), encoded by WP_014117998.1 and WP_014119684.1 and WP_014119685.1 and WP_014119686.1.

One carbon pool by folate
- 5,6,7,8-Tetrahydrofolate + S Aminomethyldihydrolipoylprotein -> 5,10-Methylenetetrahydrofolate + Ammonium + Dihydrolipolprotein in the cytosol. Glycine cleavage complex (EC 2.1.2.10), encoded by WP_014119687.1 or (WP_014119686.1 and WP_014119687.1).

Glutathione metabolism
- 2 Reduced glutathione + Hydrogen peroxide -> Oxidized glutathione + 2 H2O in the cytosol. Glutathione peridoxase (EC 1.11.1.9), encoded by WP_014119864.1.

Nitrite metabolism
- 2 H+ + NADH + Hydroxylamine -> H2O + NAD+ + Ammonium in the cytosol. Hydroxylamine reductase (EC 1.7.99.1), encoded by WP_014116773.1.

Terpenoid backbone biosynthesis
- Hydroxymethylglutaryl CoA -> Acetoacetate + Acetyl-CoA in the cytosol. Hydroxymethylglutaryl-CoA lyase (EC 4.1.3.4), encoded by WP_014117475.1.

Carbohydrates and related molecules
- ATP + 2-Inosose -> ADP + Dihydroxyacetone phosphate + 2 H+ + Malonate semialdehyde in the cytosol. Inositol catabolic reactions  lumped, no gene assigned.
- 2-Methylcitrate <-> Methylisocitrate in the cytosol. Methyl cis aconitase, no gene assigned.

Channel-type facilitator
- Potassium [cytosol] + H+ [extracellular space] -> H+ [cytosol] + Potassium [extracellular space]. Potassium transport out via proton antiport, encoded by WP_014117739.1 or WP_014117741.1 or WP_014117742.1 or WP_014117743.1.

Inositol phosphate metabolism
- D-Glucose 6-phosphate -> 1D-myo-Inositol 1-phosphate in the cytosol. Myo Inositol 1 phosphate synthase (EC 5.5.1.4), no gene assigned.

Sugar Metabolism
- Maltoheptaose -> Maltooligosyltrehalose in the cytosol. MOTS, no gene assigned.
- H2O + Maltooligosyltrehalose -> Maltopentaose + Trehalose in the cytosol. MOTH, no gene assigned.

Redox Metabolism
- NADP+ + 2 Mycothiol (reduced) <-> H+ + NADPH + Mycothiol (oxidized - dimer) in the cytosol. MYCTR, encoded by WP_049801417.1.
- Oxidized glutathione + 2 Mycothiol (reduced) <-> 2 Reduced glutathione + Mycothiol (oxidized - dimer) in the cytosol. MYCTR2, encoded by WP_049801417.1.

Nicotinate and nicotinamide metabolism
- H+ + Nicotinate + 5-Phospho-alpha-D-ribose 1-diphosphate -> Nicotinate D-ribonucleotide + Diphosphate in the cytosol. NAPRTase (EC 2.4.2.11), encoded by WP_014118616.1.

Biomass and maintenance functions
- ATP + H2O -> ADP + H+ + Phosphate in the cytosol. Nucleoside-triphosphatase (ATP) (EC 3.6.4.9), encoded by WP_014115971.1 or WP_014118175.1 or WP_014119848.1.
- ATP + H2O -> ADP + H+ + Phosphate in the cytosol. ATP maintenance requirement (EC 3.6.1.15, 3.6.1.3, 3.6.1.5), spontaneous (no gene).

Nitrate Reduction Pathway
- 5 H+ + Nitrite + 2 Ferredoxin (reduced form 4:2) -> H2O + 2 Ferredoxin (oxidized form 4:2) + Hydroxylamine in the cytosol. Nitrite Reductase (hydroxylamine forming), no gene assigned.

Gluconeogenesis
- H+ + Pyruvate + Lipoamide -> CO2 + S-Acetyldihydrolipoamide in the cytosol. Pyruvate dehydrogenase (lipoamide) (EC 1.2.4.1), encoded by WP_014117989.1.
- CoA + S-Acetyldihydrolipoamide <-> Acetyl-CoA + Dihydrolipoamide in the cytosol. Pyruvate dehydrogenase (dihydrolipoamide) reversible (EC 2.3.1.12), encoded by WP_014118548.1.

Phenylalanine metabolism
- H2 + O2 + Phenylacetyl-CoA -> 1,2-Dihydroxy-1,2-dihydrophenylacetyl-CoA in the cytosol. Phenylacetyl-CoA oxygenase/reductase, no gene assigned.

Propanoate metabolism
- ATP + Bicarbonate + Propanoyl-CoA -> ADP + H+ + (S)-Methylmalonyl-CoA + Phosphate in the cytosol. Propionyl-CoA carboxylase (EC 6.4.1.3), encoded by WP_014116972.1.

CoA Biosynthesis
- D-4'-Phosphopantothenate + ATP + L-Cysteine -> N-((R)-4-Phosphopantothenoyl)-L-cysteine + AMP + H+ + Diphosphate in the cytosol. 4'-Phosphopantothenate:L-cysteine ligase (EC 6.3.2.5), no gene assigned.

Alanine, aspartate and glutamate metabolism
- Pyruvate + L-Serine <-> L-Alanine + Hydroxypyruvate in the cytosol. Serine-pyruvate aminotransferase (EC 2.6.1.51), no gene assigned.

Oxidoreduction of electron transfer metabolites
- H+ + NADPH + Succinyl-CoA <-> CoA + NADP+ + Succinic semialdehyde in the cytosol. Succinyl-coA reductase (NADPH) (EC 1.2.1.76), no gene assigned.

SUCC transport
- ATP [cytosol] + H2O [cytosol] + Succinate [extracellular space] -> ADP [cytosol] + H+ [cytosol] + Phosphate [cytosol] + Succinate [cytosol]. Succinate transport via ABC system, encoded by WP_014119880.1.

Cofactor and Prosthetic Group Metabolism
- Hydrogen peroxide + Reduced thioredoxin -> 2 H2O + Oxidized thioredoxin in the cytosol. Hydrogen peroxide reductase (thioredoxin) (EC 1.11.1.16), encoded by WP_014119864.1.

ATP-driven transport
- ATP [cytosol] + H2O [cytosol] + L-Threonine [extracellular space] -> ADP [cytosol] + H+ [cytosol] + Phosphate [cytosol] + L-Threonine [cytosol]. L-threonine transport via ABC system, encoded by WP_014116999.1 and WP_014117001.1 and WP_014119482.1 and WP_014119484.1 and WP_014119486.1.

Thiamine metabolism
- H2O + Thiamin -> 4-Amino-5-hydroxymethyl-2-methylpyrimidine + 4-Methyl-5-(2-hydroxyethyl)-thiazole + H+ in the cytosol. Thiaminase (EC 3.5.99.2), encoded by WP_014118929.1.

Tryptophan metabolism
- 2-Oxoglutarate + L-Tryptophan <-> L-Glutamate + Indolepyruvate in the cytosol. Tryptophan transaminase (EC 2.6.1.27), encoded by WP_014116048.1 or WP_014118722.1 or WP_014119337.1 or WP_014119902.1.

Aminosugar metabolism
- H2O + UDP-N-acetyl-D-glucosamine -> N-Acetyl-D-mannosamine + H+ + UDP in the cytosol. UDP-N-acetyl-D-glucosamine 2-epimerase (Hydrolysis) (EC 5.1.3.7), encoded by WP_014118098.1.